RTL6
Organism: Homo sapiens
Evidence: text mining, prediction, high-throughput screens or automatic expansion of pathway diagrams; not curated as such by hand
Identifier: Q6ICC9
Protein name: Retrotransposon Gag-like protein 6

Text-mined or predicted regulation:
- Transcription factors without a cited paper, each regulates transcription of RTL6: CTCF, E2F1, EGR1, ESR1, FOXA1, GATA3, RUNX1, STAT1, TFAP2C [PAZAR, DoRothEA confidence D]; SOX2 [HOCOMOCO, PAZAR, DoRothEA confidence C]

Intercellular roles and location: intracellular